Pathway: Carbapenem biosynthesis - Thermoanaerobacter italicus
KEGG pathway tit00332
Organism: Thermoanaerobacter italicus (Prokaryotes > Bacteria > Clostridia > Thermoanaerobacter)
The steps and any description are KEGG's general ones. This genome's genes are matched to them by orthology.
Class: Metabolism > Biosynthesis of other secondary metabolites

Reactions:
* L-Glutamate => L-Glutamyl 5-phosphate. ATP + L-Glutamate <=> ADP + L-Glutamyl 5-phosphate (R00239, EC 2.7.2.11). Catalysed by glutamate 5-kinase: Thit_1071.
* L-Glutamyl 5-phosphate => L-Glutamate 5-semialdehyde. L-Glutamate 5-semialdehyde + Orthophosphate + NADP+ <=> L-Glutamyl 5-phosphate + NADPH + H+ (R03313, EC 1.2.1.41). Catalysed by glutamate-5-semialdehyde dehydrogenase: Thit_1072.
